Organism: Cucumis sativus L.
Source: MapMan bin assignment (PLAZA 5.0)

Genes assigned to this bin (1):
- CsaV3_2G011360

MapMan bin: Protein homeostasis > autophagy > phagophore expansion > ATG8-phosphatidylethanolamine conjugation system > ATG8-maturation peptidase (ATG4)
Identifier: 19.3.3.4.2
Parent bin: Protein homeostasis > autophagy > phagophore expansion > ATG8-phosphatidylethanolamine conjugation system
